XMP biosynthesis via de novo pathway in Hoyosella subflava DQS3-9A1

Class: Purine metabolism. Proteins placed by automatic annotation (unreviewed entries).

Sub-pathway: XMP from IMP
Step 1 of 1: IMP dehydrogenase (EC 1.1.1.205). Genes: guaB (AS9A_4031, F6EIH3)
  IMP + NAD(+) + H2O = XMP + NADH + H(+) [RHEA:11708]
